Transferases: transferring sulfur-containing groups (EC 2.8) in the metabolic network seed_Seed272560_3 of Burkholderia pseudomallei (strain K96243)

- acetyl-CoA: 4-hydroxybutanoate CoA transferase (rxn03641): acetyl-CoA + 4-hydroxybutanoate <=> 4-hydroxybutanoyl-CoA + acetate [cytoplasm]. Genes: peg.1688. EC 2.8.3.-, 2.8.3.M6
- R06904 (rxn04713): succinyl-CoA + 3 H(+) + Naphthyl-2-methyl-succinic acid <=> succinate + naphthyl-2-methyl-succinyl-CoA [cytoplasm]. Genes: peg.3719 and peg.3720. EC 2.8.3.-
- Biotin synthase (rxn08180): (4R,5S)-dethiobiotin + sulfur + S-adenosyl-L-methionine => 5'-deoxyadenosine + biotin + H(+) + L-methionine [cytoplasm]. Genes: peg.2866. EC 2.8.1.6
- Butanoyl-CoA:acetate CoA-transferase (rxn00875): acetyl-CoA + butanoate <=> butanoyl-CoA + acetate [cytoplasm]. Genes: peg.3719 and peg.3720. EC 2.8.3.8
- Succinyl-CoA:3-oxoadipate CoA-transferase (rxn02143): succinyl-CoA + 3-oxoadipate <=> 3-oxoadipyl-CoA + succinate [cytoplasm]. Genes: peg.472 and peg.473. EC 2.8.3.6
- Acetoacetyl-CoA:acetate CoA-transferase (rxn00990): acetoacetyl-CoA + acetate <=> acetyl-CoA + acetoacetate [cytoplasm]. Genes: peg.3719 and peg.3720. EC 2.8.3.8
